One subsystem of EMBL GEMs Novosphingobium malaysiense MUSC 273, a genome-scale metabolic model of Novosphingobium malaysiense MUSC 273: 5 reactions and 3 genes.
The model file names no subsystems; reactions are grouped by the subsystem or pathway that their identifiers have in BiGG, VMH, KEGG or MetaCyc, so a group may be only a fragment of its pathway.

1. Glucan hydrolysis by beta-1,4- and beta-1,3 glucosidase
   3 H2O + Beta-1,3/1,4-glucan (Barley, n=4, Glc beta1->3,4 Glc) -> 4 D-Glucose  (cytosol)
   Genes: WP_039281410.1 or WP_039287260.1

2. Glucan hydrolysis by beta-1,4- and beta-1,3 glucosidase
   5 H2O + Beta-1,3/1,4-glucan (Barley, n=6, Glc beta1->3,4 Glc) -> 6 D-Glucose  (cytosol)
   Genes: WP_039281410.1 or WP_039287260.1

3. Glucan hydrolysis by beta-1,4- and beta-1,3 glucosidase
   249 H2O + Beta-1,3/1,4-glucan (Barley, n=1500, Glc beta1->3,4 Glc) -> 250 Beta-1,3/1,4-glucan (Barley, n=6, Glc beta1->3,4 Glc)  (extracellular space)
   Genes: WP_039278032.1

4. Glucan hydrolysis by beta-1,4- and beta-1,3 glucosidase
   309 H2O + Beta-1,3/1,4-glucan (Barley, n=1500, Glc beta1->3,4 Glc) -> 180 Beta-1,3/1,4-glucan (Barley, n=4, Glc beta1->3,4 Glc) + 130 Beta-1,3/1,4-glucan (Barley, n=6, Glc beta1->3,4 Glc)  (extracellular space)
   Genes: WP_039278032.1

5. Glucan hydrolysis by beta-1,4- and beta-1,3 glucosidase
   374 H2O + Beta-1,3/1,4-glucan (Barley, n=1500, Glc beta1->3,4 Glc) -> 375 Beta-1,3/1,4-glucan (Barley, n=4, Glc beta1->3,4 Glc)  (extracellular space)
   Genes: WP_039278032.1

Subsystem: Glucan Metabolism